One subsystem of AGORA2 Streptococcus danieliae NM51 B2 22, a genome-scale metabolic model of Streptococcus danieliae NM51 B2 22, version 2.01: 7 reactions and 6 genes.

reaction | equation | compartment | EC | gene rule | PMID
acyl-carrier protein synthase | apoprotein + CoA => acyl carrier protein + H+ + adenosine 3,5-bismonophosphate(4-) | cytosol | 2.7.8.7 | Streptococcus_danieliae_NM51_B2_22.RAST.CDS.772 | -
Pantothenate Kinase | ATP + (R)-Pantothenate => D-4-Phosphopantothenate + ADP + H+ | cytosol | 2.7.1.33 | Streptococcus_danieliae_NM51_B2_22.RAST.CDS.65 | -
Phosphopantothenate-Cysteine Ligase | D-4-Phosphopantothenate + ATP + L-cysteine => N-((R)-4-Phosphopantothenoyl)-L-cysteine + AMP + H+ + Diphosphate | cytosol | 6.3.2.-, 6.3.2.5 | Streptococcus_danieliae_NM51_B2_22.RAST.CDS.1352 | -
Phosphopantothenoylcysteine Decarboxylase | N-((R)-4-Phosphopantothenoyl)-L-cysteine + H+ => CO2 + Pantetheine 4-phosphate | cytosol | 4.1.1.36 | Streptococcus_danieliae_NM51_B2_22.RAST.CDS.1352 and Streptococcus_danieliae_NM51_B2_22.RAST.CDS.1353 | -
Phosphopantetheine Adenylyltransferase (Ec 2.7.7.3) | ATP + H+ + Pantetheine 4-phosphate => Dephospho-CoA + Diphosphate | cytosol | - | Streptococcus_danieliae_NM51_B2_22.RAST.CDS.288 | -
Dephospho Coenzyme A Kinase | ATP + Dephospho-CoA => ADP + CoA + H+ | cytosol | 2.7.1.24 | Streptococcus_danieliae_NM51_B2_22.RAST.CDS.1663 | -
(R)-4-Phosphopantothenate:L-Cysteine Ligase Ec:6.3.2.5 | D-4-Phosphopantothenate + CTP + L-cysteine => N-((R)-4-Phosphopantothenoyl)-L-cysteine + CMP + H+ + Diphosphate | cytosol | 6.3.2.5 | Streptococcus_danieliae_NM51_B2_22.RAST.CDS.1352 | -

Subsystem: CoA synthesis